Arginine biosynthesis - Clostridium botulinum B1 Okra
KEGG pathway cbb00220
Organism: Clostridium botulinum B1 Okra (Prokaryotes > Bacteria > Clostridia > Clostridium)
The steps and any description are KEGG's general ones. This genome's genes are matched to them by orthology.
Class: Metabolism > Amino acid metabolism

Arginine biosynthesis, ornithine => arginine (module M00844, complete in this genome):
(1) Carbamoyl phosphate + L-Ornithine => L-Citrulline. Carbamoyl phosphate + L-Ornithine <=> Orthophosphate + L-Citrulline (R01398, EC 2.1.3.3). Catalysed by ornithine carbamoyltransferase: argF (CLD_1972).
(2) L-Citrulline + L-Aspartate => N-(L-Arginino)succinate. ATP + L-Citrulline + L-Aspartate <=> AMP + Diphosphate + N-(L-Arginino)succinate (R01954, EC 6.3.4.5). Catalysed by argininosuccinate synthase: argG (CLD_1894).
(3) N-(L-Arginino)succinate => L-Arginine + Fumarate. N-(L-Arginino)succinate <=> Fumarate + L-Arginine (R01086, EC 4.3.2.1). Catalysed by argininosuccinate lyase: argH (CLD_1895).

Ornithine-ammonia cycle (module M00978, partly present):
(1) Ammonia => L-Glutamine. ATP + L-Glutamate + Ammonia <=> ADP + Orthophosphate + L-Glutamine (R00253, EC 6.3.1.2). Catalysed by glutamine synthetase: CLD_0920.
(2) L-Glutamine => Carbamoyl phosphate. 2 ATP + L-Glutamine + HCO3- + H2O <=> 2 ADP + Orthophosphate + L-Glutamate + Carbamoyl phosphate (R00575, EC 6.3.5.5). Catalysed by carbamoyl-phosphate synthase large subunit: CLD_1868.
(3) Carbamoyl phosphate => L-Citrulline. Reaction R01398 (argF), as in step 1 of module M00844.
(4) L-Citrulline => N-(L-Arginino)succinate. Reaction R01954 (argG), as in step 2 of module M00844.
(5) N-(L-Arginino)succinate => L-Arginine. Reaction R01086 (argH), as in step 3 of module M00844.
(6) L-Arginine => CO2 + Ammonia. Reaction R13308. No gene is listed for this step.

Further reactions:
  L-Glutamate <=> Ammonia. L-Glutamate + NAD+ + H2O <=> 2-Oxoglutarate + Ammonia + NADH + H+ (R00243, EC 1.4.1.2). Catalysed by glutamate dehydrogenase: gluD (CLD_2829).
  Ammonia <=> Carbamoyl phosphate. ATP + Ammonia + HCO3- <=> ADP + Carbamoyl phosphate + H2O (R00150, EC 2.7.2.2). Catalysed by carbamate kinase: arcC (CLD_1971).
  L-Arginine <=> L-Citrulline. L-Arginine + H2O <=> L-Citrulline + Ammonia (R00552, EC 3.5.3.6). Catalysed by arginine deiminase: arcA (CLD_0720), arcA (CLD_2965).
  L-Glutamine => Ammonia. L-Glutamine + H2O <=> L-Glutamate + Ammonia (R00256, EC 3.5.1.2, 6.3.5.5). Catalysed by glutaminase: glsA (CLD_1766); carbamoyl-phosphate synthase large subunit: CLD_1868.
  2-Oxoglutarate => L-Glutamate. L-Aspartate + 2-Oxoglutarate <=> Oxaloacetate + L-Glutamate (R00355, EC 2.6.1.1). Catalysed by aspartate aminotransferase: aspB (CLD_2242), aspB (CLD_2836); aspartate aminotransferase: CLD_3552.

Compounds on the reference map, across all species:
CO2; Ammonia; L-Glutamate; 2-Oxoglutarate; L-Aspartate; L-Arginine; L-Glutamine; L-Ornithine; Urea; Fumarate; Carbamoyl phosphate; L-Citrulline; N-Acetylornithine; N-Acetyl-L-glutamate; Urea-1-carboxylate; N-Acetyl-L-glutamate 5-semialdehyde; N-(L-Arginino)succinate; N-Acetyl-L-glutamate 5-phosphate; N-Acetyl-L-citrulline; LysW-L-glutamate; LysW-L-glutamyl 5-phosphate; LysW-L-glutamate 5-semialdehyde; LysW-L-ornithine

Modules complete in this genome:
  Arginine biosynthesis, ornithine => arginine (M00844)

Related pathways:
  Citrate cycle (TCA cycle); Pyrimidine metabolism; Alanine, aspartate and glutamate metabolism; Arginine and proline metabolism; D-Amino acid metabolism; Nitrogen metabolism
